EMBL GEMs Pseudoalteromonas byunsanensis JCM 12483: Murein Recycling
Organism: Pseudoalteromonas byunsanensis JCM 12483
27 reactions and 17 genes.
The model file names no subsystems; reactions are grouped by the subsystem or pathway that their identifiers have in BiGG, VMH, KEGG or MetaCyc, so a group may be only a fragment of its pathway.

- L-alanine-D-glutamate ⇌ L-alanine-L-glutamate in the cytosol. L-alanyl-gamma-glutamate epimerase (EC 5.1.1.20), no gene assigned.
- L-alanine-L-glutamate + H2O → L-Alanine + L-Glutamate in the cytosol. L-alanyl-gamma-L-glutamate peptidase (EC 3.4.13.18), encoded by WP_070992933.1.
- H2O + Three disacharide linked murein units (tetrapeptide crosslinked tetrapeptide (A2pm->D-ala) & tetrapeptide corsslinked tetrapeptide (A2pm->D-ala)) (middle of chain) → Three disacharide linked murein units (tetrapeptide crosslinked tetrapeptide (A2pm->D-ala), one uncrosslinked tetrapaptide) (middle of chain) in the periplasm. Murein D,D-endopeptidase (murein4px4px4p) (periplasm), no gene assigned.
- Three disacharide linked murein units (tetrapeptide crosslinked tetrapeptide (A2pm->D-ala), one uncrosslinked tetrapaptide) (middle of chain) → N-Acetyl-D-glucosamine(anhydrous)N-Acetylmuramyl-tetrapeptide + Two disacharide linked murein units, tetrapeptide corsslinked tetrapeptide (A2pm->D-ala) (middle of chain) in the periplasm. Murein lytic transglycosylase (murein4px4p4p) (periplasm), encoded by WP_070990466.1 or WP_070990960.1 or WP_070991780.1 or WP_070992525.1 or WP_070992740.1.
- N-Acetyl-D-glucosamine(anhydrous)N-Acetylmuramyl-tetrapeptide + H2O → L-alanine-D-glutamate-meso-2,6-diaminoheptanedioate-D-alanine + N-Acetyl-D-glucosamine(anhydrous)N-Acetylmuramic acid in the periplasm. N-Acetyl-D-glucosamine(anhydrous)N-Acetylmuramyl-tetrapeptide amidase (periplasm), encoded by WP_070989848.1.
- N-Acetyl-D-glucosamine(anhydrous)N-Acetylmuramic acid [periplasm] + H+ [periplasm] → N-Acetyl-D-glucosamine(anhydrous)N-Acetylmuramic acid [cytosol] + H+ [cytosol]. GlcNAc-anhMurNAc transport in via proton symport (periplasm), encoded by WP_070989779.1.
- N-Acetyl-D-glucosamine(anhydrous)N-Acetylmuramic acid + H2O → N-Acetyl-D-glucosamine + 1,6-anhydrous-N-Acetylmuramate in the cytosol. N-Acetyl-D-glucosamine(anhydrous)N-Acetylmuramyl beta -1,4-N-acetylglucosaminidase, no gene assigned.
- N-Acetyl-D-glucosamine + ATP → N-Acetyl-D-glucosamine 6-phosphate + ADP + H+ in the cytosol. N-acetylglucosamine kinase (EC 2.7.1.59), no gene assigned.
- 1,6-anhydrous-N-Acetylmuramate + ATP + H2O → N-acetylmuramate 6-phosphate + ADP + H+ in the cytosol. 1,6-anhydrous-N-Acetylmuramate kinase, encoded by WP_070993545.1.
- N-Acetyl-D-glucosamine(anhydrous)N-Acetylmuramyl-tetrapeptide [periplasm] + H+ [periplasm] → N-Acetyl-D-glucosamine(anhydrous)N-Acetylmuramyl-tetrapeptide [cytosol] + H+ [cytosol]. GlcNAc-anhMurNAc tetrapeptide transport in via proton symport (periplasm), encoded by WP_070989779.1.
- N-Acetyl-D-glucosamine(anhydrous)N-Acetylmuramyl-tetrapeptide + H2O → L-alanine-D-glutamate-meso-2,6-diaminoheptanedioate-D-alanine + N-Acetyl-D-glucosamine(anhydrous)N-Acetylmuramic acid in the cytosol. N-Acetyl-D-glucosamine(anhydrous)N-Acetylmuramyl-tetrapeptide amidase, encoded by WP_070993438.1.
- L-alanine-D-glutamate-meso-2,6-diaminoheptanedioate-D-alanine + ATP + UDP-N-acetylmuramate → ADP + H+ + Phosphate + UDP-N-acetylmuramoyl-L-alanyl-D-gamma-glutamyl-meso-2,6-diaminopimelate-D-alanine in the cytosol. UDP-N-acetylmuramate:L-alanyl-gamma-D-glutamyl-meso-diaminopimelate-D-alanine ligase, encoded by WP_070991897.1.
- H2O + UDP-N-acetylmuramoyl-L-alanyl-D-gamma-glutamyl-meso-2,6-diaminopimelate-D-alanine → D-Alanine + UDP-N-acetylmuramoyl-L-alanyl-D-gamma-glutamyl-meso-2,6-diaminopimelate in the cytosol. UDP-N-acetylmuramoyl-L-alanyl-D-gamma-glutamyl-meso-2,6-diaminopimelate-D-alanine L,D-carboxypeptidase, no gene assigned.
- N-Acetyl-D-glucosamine(anhydrous)N-Acetylmuramyl-tetrapeptide + H2O → N-Acetyl-D-glucosamine + 1,6-anhydrous-N-Acetylmuramyl-tetrapeptide in the cytosol. N-Acetyl-D-glucosamine(anhydrous)N-Acetylmuramyl-tetrapeptide beta -1,4-N-acetylglucosaminidase, no gene assigned.
- 1,6-anhydrous-N-Acetylmuramyl-tetrapeptide + H2O → L-alanine-D-glutamate-meso-2,6-diaminoheptanedioate-D-alanine + 1,6-anhydrous-N-Acetylmuramate in the cytosol. Anhydrous-N-Acetylmuramyl-tetrapeptide amidase, encoded by WP_070993438.1.
- 1,6-anhydrous-N-Acetylmuramyl-tetrapeptide + H2O → D-Alanine + 1,6-anhydrous-N-Acetylmuramyl-tripeptide in the cytosol. Anhydrous-N-Acetylmuramyl-tetrapeptide L,D-carboxypeptidase, no gene assigned.
- 1,6-anhydrous-N-Acetylmuramyl-tripeptide + H2O → L-alanine-D-glutamate-meso-2,6-diaminoheptanedioate + 1,6-anhydrous-N-Acetylmuramate in the cytosol. Anhydrous-N-Acetylmuramyl-tripeptide amidase, encoded by WP_070993438.1.
- L-alanine-D-glutamate-meso-2,6-diaminoheptanedioate + ATP + UDP-N-acetylmuramate → ADP + H+ + Phosphate + UDP-N-acetylmuramoyl-L-alanyl-D-gamma-glutamyl-meso-2,6-diaminopimelate in the cytosol. UDP-N-acetylmuramate:L-alanyl-gamma-D-glutamyl-meso-diaminopimelate ligase, encoded by WP_070991897.1.
- H2O + Two disacharide linked murein units, tetrapeptide corsslinked tetrapeptide (A2pm->D-ala) (middle of chain) → Two linked disacharide tetrapeptide murein units (uncrosslinked, middle of chain) in the periplasm. Murein D,D-endopeptidase (murein4px4p) (periplasm), no gene assigned.
- Two linked disacharide tetrapeptide murein units (uncrosslinked, middle of chain) → 2 N-Acetyl-D-glucosamine(anhydrous)N-Acetylmuramyl-tetrapeptide in the periplasm. Murein lytic transglycosylase (murein4p4p) (periplasm), encoded by WP_070990466.1 or WP_070990960.1 or WP_070991780.1 or WP_070992525.1 or WP_070992740.1.
- H2O + Two disacharide linked murein units, tripeptide crosslinked tripeptide (A2pm->A2pm) (middle of chain) → Two linked disacharide tripeptide murein units (uncrosslinked, middle of chain) in the periplasm. Murein L,D-endopeptidase (murein3px3p) (periplasm), encoded by WP_070990957.1 or WP_070991555.1 or WP_070991706.1 or WP_070993035.1 or WP_070993394.1 or WP_070993523.1.
- Two linked disacharide tripeptide murein units (uncrosslinked, middle of chain) → 2 N-Acetyl-D-glucosamine(anhydrous)N-Acetylmuramyl-tripeptide in the periplasm. Murein lytic transglycosylase (murein3p3p) (periplasm), encoded by WP_070990466.1 or WP_070990960.1 or WP_070991780.1 or WP_070992525.1 or WP_070992740.1.
- N-Acetyl-D-glucosamine(anhydrous)N-Acetylmuramyl-tripeptide + H2O → L-alanine-D-glutamate-meso-2,6-diaminoheptanedioate + N-Acetyl-D-glucosamine(anhydrous)N-Acetylmuramic acid in the periplasm. N-Acetyl-D-glucosamine(anhydrous)N-Acetylmuramyl-tripeptide amidase (periplasm), encoded by WP_070989848.1.
- N-Acetyl-D-glucosamine(anhydrous)N-Acetylmuramyl-tripeptide [periplasm] + H+ [periplasm] → N-Acetyl-D-glucosamine(anhydrous)N-Acetylmuramyl-tripeptide [cytosol] + H+ [cytosol]. GlcNAc-anhMurNAc tripeptide transport in via proton symport (periplasm), encoded by WP_070989779.1.
- N-Acetyl-D-glucosamine(anhydrous)N-Acetylmuramyl-tripeptide + H2O → L-alanine-D-glutamate-meso-2,6-diaminoheptanedioate + N-Acetyl-D-glucosamine(anhydrous)N-Acetylmuramic acid in the cytosol. N-Acetyl-D-glucosamine(anhydrous)N-Acetylmuramyl-tripeptide amidase, encoded by WP_070993438.1.
- H2O + Two disacharide linked murein units, pentapeptide corsslinked tripeptide (A2pm->A2pm) (middle of chain) → Two linked disacharide pentapeptide and tripeptide murein units (uncrosslinked, middle of chain) in the periplasm. Murein L,D-endopeptidase (murein5px3p) (periplasm), encoded by WP_070990957.1 or WP_070991555.1 or WP_070991706.1 or WP_070993035.1 or WP_070993394.1 or WP_070993523.1.
- Two linked disacharide tetrapeptide and tripeptide murein units (uncrosslinked, middle of chain) → N-Acetyl-D-glucosamine(anhydrous)N-Acetylmuramyl-tripeptide + N-Acetyl-D-glucosamine(anhydrous)N-Acetylmuramyl-tetrapeptide in the periplasm. Murein lytic transglycosylase (murein4p3p) (periplasm), encoded by WP_070990466.1 or WP_070990960.1 or WP_070991780.1 or WP_070992525.1 or WP_070992740.1.